PEQU_04477 targets
Phalaenopsis equestris, PlantRegMap

Genes with the motif in their promoter (502):
PEQU_00026, PEQU_00114, PEQU_00166, PEQU_00224, PEQU_00329, PEQU_00385, PEQU_00387, PEQU_00511, PEQU_00540, PEQU_00541, PEQU_00562, PEQU_00572, PEQU_00577, PEQU_00620, PEQU_00669, PEQU_00729, PEQU_00774, PEQU_01002, PEQU_01210, PEQU_01277, PEQU_01289, PEQU_01306, PEQU_01339, PEQU_01427, PEQU_01466,
PEQU_01818, PEQU_01837, PEQU_01887, PEQU_01893, PEQU_01925, PEQU_02142, PEQU_02213, PEQU_02255, PEQU_02409, PEQU_02544, PEQU_02582, PEQU_02596, PEQU_02680, PEQU_02729, PEQU_02773, PEQU_02787, PEQU_03124, PEQU_03126, PEQU_03176, PEQU_03198, PEQU_03419, PEQU_03426, PEQU_03575, PEQU_03656, PEQU_03788,
PEQU_03924, PEQU_03960, PEQU_04102, PEQU_04157, PEQU_04165, PEQU_04306, PEQU_04457, PEQU_04512, PEQU_04712, PEQU_04721, PEQU_04775, PEQU_04776, PEQU_04816, PEQU_04897, PEQU_04899, PEQU_04963, PEQU_04985, PEQU_05075, PEQU_05258, PEQU_05481, PEQU_05493, PEQU_05504, PEQU_05567, PEQU_05602, PEQU_05639,
PEQU_05740, PEQU_05742, PEQU_05745, PEQU_05764, PEQU_05907, PEQU_05976, PEQU_06011, PEQU_06021, PEQU_06028, PEQU_06317, PEQU_06350, PEQU_06471, PEQU_06486, PEQU_06493, PEQU_06528, PEQU_06533, PEQU_06538, PEQU_06557, PEQU_06606, PEQU_06662, PEQU_06701, PEQU_06716, PEQU_06769, PEQU_06921, PEQU_06922,
PEQU_06982, PEQU_07116, PEQU_07191, PEQU_07263, PEQU_07349, PEQU_07429, PEQU_07507, PEQU_07508, PEQU_07510, PEQU_07581, PEQU_07655, PEQU_07661, PEQU_07715, PEQU_07730, PEQU_07757, PEQU_07775, PEQU_07789, PEQU_07891, PEQU_08012, PEQU_08049, PEQU_08162, PEQU_08226, PEQU_08672, PEQU_08684, PEQU_08769,
PEQU_08886, PEQU_08903, PEQU_08923, PEQU_08925, PEQU_08947, PEQU_08948, PEQU_08968, PEQU_08977, PEQU_08990, PEQU_09019, PEQU_09050, PEQU_09060, PEQU_09104, PEQU_09186, PEQU_09287, PEQU_09294, PEQU_09298, PEQU_09317, PEQU_09353, PEQU_09476, PEQU_09511, PEQU_09543, PEQU_09597, PEQU_09598, PEQU_09617,
PEQU_09643, PEQU_09651, PEQU_09689, PEQU_09826, PEQU_09928, PEQU_09933, PEQU_09945, PEQU_09979, PEQU_10162, PEQU_10198, PEQU_10399, PEQU_10461, PEQU_10484, PEQU_10770, PEQU_10856, PEQU_10945, PEQU_11036, PEQU_11239, PEQU_11278, PEQU_11302, PEQU_11303, PEQU_11344, PEQU_11421, PEQU_11486, PEQU_11513,
PEQU_11575, PEQU_11602, PEQU_11614, PEQU_11650, PEQU_11681, PEQU_11707, PEQU_11786, PEQU_11835, PEQU_11918, PEQU_11942, PEQU_12012, PEQU_12018, PEQU_12030, PEQU_12154, PEQU_12173, PEQU_12341, PEQU_12385, PEQU_12439, PEQU_12462, PEQU_12471, PEQU_12485, PEQU_12523, PEQU_12539, PEQU_12602, PEQU_12692,
PEQU_12719, PEQU_12742, PEQU_12754, PEQU_12909, PEQU_12940, PEQU_13021, PEQU_13029, PEQU_13112, PEQU_13154, PEQU_13230, PEQU_13286, PEQU_13445, PEQU_13453, PEQU_13484, PEQU_13573, PEQU_13623, PEQU_13639, PEQU_13675, PEQU_13676, PEQU_13683, PEQU_13696, PEQU_13773, PEQU_13946, PEQU_13955, PEQU_13984,
PEQU_13998, PEQU_14028, PEQU_14044, PEQU_14045, PEQU_14116, PEQU_14300, PEQU_14302, PEQU_14410, PEQU_14416, PEQU_14566, PEQU_14576, PEQU_14604, PEQU_14616, PEQU_14631, PEQU_14751, PEQU_14823, PEQU_15124, PEQU_15131, PEQU_15191, PEQU_15192, PEQU_15215, PEQU_15306, PEQU_15355, PEQU_15414, PEQU_15572,
PEQU_15975, PEQU_16012, PEQU_16235, PEQU_16308, PEQU_16409, PEQU_16454, PEQU_16491, PEQU_16521, PEQU_16569, PEQU_16697, PEQU_16702, PEQU_16722, PEQU_16824, PEQU_17008, PEQU_17134, PEQU_17368, PEQU_17516, PEQU_17539, PEQU_17630, PEQU_17799, PEQU_17829, PEQU_17928, PEQU_18099, PEQU_18210, PEQU_18255,
PEQU_18260, PEQU_18317, PEQU_18325, PEQU_18374, PEQU_18513, PEQU_18781, PEQU_18819, PEQU_18900, PEQU_18901, PEQU_19059, PEQU_19169, PEQU_19328, PEQU_19394, PEQU_19446, PEQU_19447, PEQU_19461, PEQU_19465, PEQU_19588, PEQU_19776, PEQU_19867, PEQU_19962, PEQU_19994, PEQU_20055, PEQU_20063, PEQU_20137,
PEQU_20342, PEQU_20538, PEQU_20721, PEQU_20724, PEQU_20732, PEQU_20947, PEQU_21096, PEQU_21255, PEQU_21400, PEQU_21430, PEQU_21547, PEQU_21676, PEQU_21684, PEQU_22282, PEQU_22429, PEQU_22430, PEQU_22431, PEQU_22471, PEQU_22492, PEQU_22698, PEQU_22733, PEQU_22743, PEQU_22902, PEQU_23003, PEQU_23015,
PEQU_23075, PEQU_23297, PEQU_23563, PEQU_23583, PEQU_23947, PEQU_24096, PEQU_24163, PEQU_24321, PEQU_24387, PEQU_24477, PEQU_24564, PEQU_24703, PEQU_24791, PEQU_24821, PEQU_24990, PEQU_24994, PEQU_25109, PEQU_25238, PEQU_25250, PEQU_25323, PEQU_25450, PEQU_25546, PEQU_25667, PEQU_25749, PEQU_26034,
PEQU_26134, PEQU_26346, PEQU_26377, PEQU_26440, PEQU_26467, PEQU_26871, PEQU_27040, PEQU_27100, PEQU_27180, PEQU_27245, PEQU_27322, PEQU_27397, PEQU_27469, PEQU_27674, PEQU_27734, PEQU_27736, PEQU_27738, PEQU_27766, PEQU_27767, PEQU_27836, PEQU_27901, PEQU_27925, PEQU_28087, PEQU_28450, PEQU_28516,
PEQU_28614, PEQU_28643, PEQU_28724, PEQU_28908, PEQU_28930, PEQU_29031, PEQU_29202, PEQU_29227, PEQU_29419, PEQU_29431, PEQU_29637, PEQU_29644, PEQU_29653, PEQU_29812, PEQU_29936, PEQU_30020, PEQU_30146, PEQU_30209, PEQU_30219, PEQU_30306, PEQU_30363, PEQU_30377, PEQU_30529, PEQU_30543, PEQU_30590,
PEQU_30657, PEQU_30693, PEQU_31247, PEQU_31353, PEQU_31665, PEQU_31693, PEQU_31736, PEQU_31795, PEQU_32067, PEQU_32251, PEQU_32256, PEQU_32258, PEQU_32531, PEQU_32566, PEQU_32633, PEQU_32670, PEQU_33029, PEQU_33114, PEQU_33433, PEQU_33576, PEQU_34740, PEQU_34829, PEQU_34970, PEQU_35029, PEQU_35307,
PEQU_35388, PEQU_35699, PEQU_35700, PEQU_35701, PEQU_35904, PEQU_36292, PEQU_36352, PEQU_36380, PEQU_36433, PEQU_36467, PEQU_36810, PEQU_36820, PEQU_36862, PEQU_37027, PEQU_37084, PEQU_37184, PEQU_37199, PEQU_37362, PEQU_37446, PEQU_37505, PEQU_37512, PEQU_37593, PEQU_37644, PEQU_37669, PEQU_37703,
PEQU_37802, PEQU_37984, PEQU_38000, PEQU_38072, PEQU_38155, PEQU_38284, PEQU_38344, PEQU_38412, PEQU_38622, PEQU_38651, PEQU_38761, PEQU_38894, PEQU_38953, PEQU_38955, PEQU_38965, PEQU_39021, PEQU_39038, PEQU_39049, PEQU_39056, PEQU_39069, PEQU_39132, PEQU_39134, PEQU_39153, PEQU_39229, PEQU_39252,
PEQU_39300, PEQU_39332, PEQU_39349, PEQU_39587, PEQU_39698, PEQU_39873, PEQU_39916, PEQU_40168, PEQU_40792, PEQU_40947, PEQU_40950, PEQU_40983, PEQU_41004, PEQU_41130, PEQU_41247, PEQU_41333, PEQU_41577, PEQU_41746, PEQU_41807, PEQU_41876, PEQU_41973, PEQU_41985, PEQU_41989, PEQU_42003, PEQU_42134,
PEQU_42239, PEQU_42250
